(R)-mevalonate biosynthesis in Beauveria bassiana ARSEF 2860

Class: Metabolic intermediate biosynthesis. Proteins placed by automatic annotation (unreviewed entries).

Sub-pathway: (R)-mevalonate from acetyl-CoA
Step 3 of 3: hydroxymethylglutaryl-CoA reductase (NADPH) (EC 1.1.1.34). Genes: BBA_07083 (J5JDS7)
  (R)-mevalonate + 2 NADP(+) + CoA = (3S)-3-hydroxy-3-methylglutaryl-CoA + 2 NADPH + 2 H(+) [RHEA:15989]
